One subsystem of ecMitoYeast_batch (mitoYeast-GEM), a genome-scale metabolic model of Saccharomyces cerevisiae S288C: 731 reactions and 29 genes (part 3 of 7).

194. PC (1-18:1, 2-16:1) diacylglycerol (1-18:1, 2-16:1) acyltransferase, ER membrane (reversible) (No1)
   triglyceride (1-18:1, 2-16:1, 3-16:1) [endoplasmic reticulum membrane] + 1-acylglycerophosphocholine (18:1) [endoplasmic reticulum membrane] + 0.080221 holo_prot_P40345 [cytoplasm] → diglyceride (1-18:1, 2-16:1) [endoplasmic reticulum membrane] + phosphatidylcholine (1-18:1, 2-16:1) [endoplasmic reticulum membrane]
   Genes: LRO1

195. PC (1-18:0, 2-16:1) diacylglycerol (1-18:1, 2-16:1) acyltransferase, ER membrane (No1)
   diglyceride (1-18:1, 2-16:1) [endoplasmic reticulum membrane] + phosphatidylcholine (1-18:0, 2-16:1) [endoplasmic reticulum membrane] + 0.080221 holo_prot_P40345 [cytoplasm] → triglyceride (1-18:1, 2-16:1, 3-16:1) [endoplasmic reticulum membrane] + 1-acylglycerophosphocholine (18:0) [endoplasmic reticulum membrane]
   Genes: LRO1

196. PC (1-18:0, 2-18:1) diacylglycerol (1-18:1, 2-16:1) acyltransferase, ER membrane (reversible) (No1)
   triglyceride (1-18:1, 2-16:1, 3-18:1) [endoplasmic reticulum membrane] + 1-acylglycerophosphocholine (18:0) [endoplasmic reticulum membrane] + 0.080221 holo_prot_P40345 [cytoplasm] → diglyceride (1-18:1, 2-16:1) [endoplasmic reticulum membrane] + phosphatidylcholine (1-18:0, 2-18:1) [endoplasmic reticulum membrane]
   Genes: LRO1

197. PC (1-18:1, 2-16:1) diacylglycerol (1-18:1, 2-16:1) acyltransferase, ER membrane (No1)
   diglyceride (1-18:1, 2-16:1) [endoplasmic reticulum membrane] + phosphatidylcholine (1-18:1, 2-16:1) [endoplasmic reticulum membrane] + 0.080221 holo_prot_P40345 [cytoplasm] → triglyceride (1-18:1, 2-16:1, 3-16:1) [endoplasmic reticulum membrane] + 1-acylglycerophosphocholine (18:1) [endoplasmic reticulum membrane]
   Genes: LRO1

198. PC (1-18:1, 2-18:1) diacylglycerol (1-18:1, 2-16:1) acyltransferase, ER membrane (reversible) (No1)
   triglyceride (1-18:1, 2-16:1, 3-18:1) [endoplasmic reticulum membrane] + 1-acylglycerophosphocholine (18:1) [endoplasmic reticulum membrane] + 0.080221 holo_prot_P40345 [cytoplasm] → diglyceride (1-18:1, 2-16:1) [endoplasmic reticulum membrane] + phosphatidylcholine (1-18:1, 2-18:1) [endoplasmic reticulum membrane]
   Genes: LRO1

199. PC (1-16:0, 2-18:1) diacylglycerol (1-18:1, 2-16:1) acyltransferase, ER membrane (No1)
   diglyceride (1-18:1, 2-16:1) [endoplasmic reticulum membrane] + phosphatidylcholine (1-16:0, 2-18:1) [endoplasmic reticulum membrane] + 0.080221 holo_prot_P40345 [cytoplasm] → triglyceride (1-18:1, 2-16:1, 3-18:1) [endoplasmic reticulum membrane] + 1-acylglycerophosphocholine (16:0) [endoplasmic reticulum membrane]
   Genes: LRO1

200. PC (1-16:1, 2-18:1) diacylglycerol (1-18:1, 2-16:1) acyltransferase, ER membrane (reversible) (No1)
   triglyceride (1-18:1, 2-16:1, 3-18:1) [endoplasmic reticulum membrane] + 1-acylglycerophosphocholine (16:1) [endoplasmic reticulum membrane] + 0.080221 holo_prot_P40345 [cytoplasm] → diglyceride (1-18:1, 2-16:1) [endoplasmic reticulum membrane] + phosphatidylcholine (1-16:1, 2-18:1) [endoplasmic reticulum membrane]
   Genes: LRO1

201. PC (1-16:1, 2-18:1) diacylglycerol (1-18:1, 2-16:1) acyltransferase, ER membrane (No1)
   diglyceride (1-18:1, 2-16:1) [endoplasmic reticulum membrane] + phosphatidylcholine (1-16:1, 2-18:1) [endoplasmic reticulum membrane] + 0.080221 holo_prot_P40345 [cytoplasm] → triglyceride (1-18:1, 2-16:1, 3-18:1) [endoplasmic reticulum membrane] + 1-acylglycerophosphocholine (16:1) [endoplasmic reticulum membrane]
   Genes: LRO1

202. PC (1-16:1, 2-16:1) diacylglycerol (1-16:0, 2-18:1) acyltransferase, ER membrane (reversible) (No1)
   triglyceride (1-16:0, 2-18:1, 3-16:1) [endoplasmic reticulum membrane] + 1-acylglycerophosphocholine (16:1) [endoplasmic reticulum membrane] + 0.080221 holo_prot_P40345 [cytoplasm] → diglyceride (1-16:0, 2-18:1) [endoplasmic reticulum membrane] + phosphatidylcholine (1-16:1, 2-16:1) [endoplasmic reticulum membrane]
   Genes: LRO1

203. diacylglycerol acyltransferase (1-16:0, 2-18:1, 3-16:0), ER membrane (arm)
   palmitoyl-CoA + diglyceride (1-16:0, 2-18:1) → pmet_r_2369  (endoplasmic reticulum membrane)
   Genes: ARE1 or ARE2 or DGA1

204. diacylglycerol acyltransferase (1-16:0, 2-18:1, 3-16:0), ER membrane (No1)
   2.69e-08 holo_prot_P25628 [cytoplasm] + pmet_r_2369 [endoplasmic reticulum membrane] → coenzyme A [endoplasmic reticulum membrane] + triglyceride (1-16:0, 2-18:1, 3-16:0) [endoplasmic reticulum membrane]
   Genes: ARE1

205. diacylglycerol acyltransferase (1-16:0, 2-18:1, 3-16:0), ER membrane (No2)
   2.69e-08 holo_prot_P53629 [cytoplasm] + pmet_r_2369 [endoplasmic reticulum membrane] → coenzyme A [endoplasmic reticulum membrane] + triglyceride (1-16:0, 2-18:1, 3-16:0) [endoplasmic reticulum membrane]
   Genes: ARE2

206. diacylglycerol acyltransferase (1-16:0, 2-18:1, 3-16:0), ER membrane (No3)
   0.00030193 holo_prot_Q08650 [cytoplasm] + pmet_r_2369 [endoplasmic reticulum membrane] → coenzyme A [endoplasmic reticulum membrane] + triglyceride (1-16:0, 2-18:1, 3-16:0) [endoplasmic reticulum membrane]
   Genes: DGA1

207. diacylglycerol acyltransferase (1-16:0, 2-18:1, 3-16:1), ER membrane (arm)
   palmitoleoyl-CoA(4-) + diglyceride (1-16:0, 2-18:1) → pmet_r_2377  (endoplasmic reticulum membrane)
   Genes: ARE1 or ARE2 or DGA1

208. diacylglycerol acyltransferase (1-16:0, 2-18:1, 3-16:1), ER membrane (No1)
   2.69e-08 holo_prot_P25628 [cytoplasm] + pmet_r_2377 [endoplasmic reticulum membrane] → coenzyme A [endoplasmic reticulum membrane] + triglyceride (1-16:0, 2-18:1, 3-16:1) [endoplasmic reticulum membrane]
   Genes: ARE1

209. PE (1-16:0, 2-16:1) diacylglycerol (1-16:0, 2-18:1) acyltransferase, ER membrane (reversible) (No1)
   triglyceride (1-16:0, 2-18:1, 3-16:1) [endoplasmic reticulum membrane] + 1-acylglycerophosphoethanolamine (16:0) [endoplasmic reticulum membrane] + 0.080221 holo_prot_P40345 [cytoplasm] → diglyceride (1-16:0, 2-18:1) [endoplasmic reticulum membrane] + phosphatidylethanolamine (1-16:0, 2-16:1) [endoplasmic reticulum membrane]
   Genes: LRO1

210. diacylglycerol acyltransferase (1-16:0, 2-18:1, 3-18:0), ER membrane (arm)
   stearoyl-CoA + diglyceride (1-16:0, 2-18:1) → pmet_r_2385  (endoplasmic reticulum membrane)
   Genes: ARE1 or ARE2 or DGA1

211. diacylglycerol acyltransferase (1-16:0, 2-18:1, 3-18:0), ER membrane (No1)
   2.69e-08 holo_prot_P25628 [cytoplasm] + pmet_r_2385 [endoplasmic reticulum membrane] → coenzyme A [endoplasmic reticulum membrane] + triglyceride (1-16:0, 2-18:1, 3-18:0) [endoplasmic reticulum membrane]
   Genes: ARE1

212. diacylglycerol acyltransferase (1-16:0, 2-18:1, 3-18:0), ER membrane (No2)
   2.69e-08 holo_prot_P53629 [cytoplasm] + pmet_r_2385 [endoplasmic reticulum membrane] → coenzyme A [endoplasmic reticulum membrane] + triglyceride (1-16:0, 2-18:1, 3-18:0) [endoplasmic reticulum membrane]
   Genes: ARE2

213. diacylglycerol acyltransferase (1-16:0, 2-18:1, 3-18:0), ER membrane (No3)
   0.00030193 holo_prot_Q08650 [cytoplasm] + pmet_r_2385 [endoplasmic reticulum membrane] → coenzyme A [endoplasmic reticulum membrane] + triglyceride (1-16:0, 2-18:1, 3-18:0) [endoplasmic reticulum membrane]
   Genes: DGA1

214. diacylglycerol acyltransferase (1-16:0, 2-18:1, 3-18:1), ER membrane (arm)
   oleoyl-CoA + diglyceride (1-16:0, 2-18:1) → pmet_r_2393  (endoplasmic reticulum membrane)
   Genes: ARE1 or ARE2 or DGA1

215. diacylglycerol acyltransferase (1-16:0, 2-18:1, 3-18:1), ER membrane (No1)
   2.69e-08 holo_prot_P25628 [cytoplasm] + pmet_r_2393 [endoplasmic reticulum membrane] → coenzyme A [endoplasmic reticulum membrane] + triglyceride (1-16:0, 2-18:1, 3-18:1) [endoplasmic reticulum membrane]
   Genes: ARE1

216. PE (1-16:0, 2-18:1) diacylglycerol (1-16:0, 2-18:1) acyltransferase, ER membrane (reversible) (No1)
   triglyceride (1-16:0, 2-18:1, 3-18:1) [endoplasmic reticulum membrane] + 1-acylglycerophosphoethanolamine (16:0) [endoplasmic reticulum membrane] + 0.080221 holo_prot_P40345 [cytoplasm] → diglyceride (1-16:0, 2-18:1) [endoplasmic reticulum membrane] + phosphatidylethanolamine (1-16:0, 2-18:1) [endoplasmic reticulum membrane]
   Genes: LRO1

217. PE (1-16:0, 2-16:1) diacylglycerol (1-16:0, 2-18:1) acyltransferase, ER membrane (No1)
   diglyceride (1-16:0, 2-18:1) [endoplasmic reticulum membrane] + phosphatidylethanolamine (1-16:0, 2-16:1) [endoplasmic reticulum membrane] + 0.080221 holo_prot_P40345 [cytoplasm] → triglyceride (1-16:0, 2-18:1, 3-16:1) [endoplasmic reticulum membrane] + 1-acylglycerophosphoethanolamine (16:0) [endoplasmic reticulum membrane]
   Genes: LRO1

218. PE (1-16:1, 2-16:1) diacylglycerol (1-16:0, 2-18:1) acyltransferase, ER membrane (reversible) (No1)
   triglyceride (1-16:0, 2-18:1, 3-16:1) [endoplasmic reticulum membrane] + 1-acylglycerophosphoethanolamine (16:1) [endoplasmic reticulum membrane] + 0.080221 holo_prot_P40345 [cytoplasm] → diglyceride (1-16:0, 2-18:1) [endoplasmic reticulum membrane] + phosphatidylethanolamine (1-16:1, 2-16:1) [endoplasmic reticulum membrane]
   Genes: LRO1

219. PE (1-16:1, 2-16:1) diacylglycerol (1-16:0, 2-18:1) acyltransferase, ER membrane (No1)
   diglyceride (1-16:0, 2-18:1) [endoplasmic reticulum membrane] + phosphatidylethanolamine (1-16:1, 2-16:1) [endoplasmic reticulum membrane] + 0.080221 holo_prot_P40345 [cytoplasm] → triglyceride (1-16:0, 2-18:1, 3-16:1) [endoplasmic reticulum membrane] + 1-acylglycerophosphoethanolamine (16:1) [endoplasmic reticulum membrane]
   Genes: LRO1

220. PE (1-18:0, 2-16:1) diacylglycerol (1-16:0, 2-18:1) acyltransferase, ER membrane (reversible) (No1)
   triglyceride (1-16:0, 2-18:1, 3-16:1) [endoplasmic reticulum membrane] + 1-acylglycerophosphoethanolamine (18:0) [endoplasmic reticulum membrane] + 0.080221 holo_prot_P40345 [cytoplasm] → diglyceride (1-16:0, 2-18:1) [endoplasmic reticulum membrane] + phosphatidylethanolamine (1-18:0, 2-16:1) [endoplasmic reticulum membrane]
   Genes: LRO1

221. PE (1-18:0, 2-16:1) diacylglycerol (1-16:0, 2-18:1) acyltransferase, ER membrane (No1)
   diglyceride (1-16:0, 2-18:1) [endoplasmic reticulum membrane] + phosphatidylethanolamine (1-18:0, 2-16:1) [endoplasmic reticulum membrane] + 0.080221 holo_prot_P40345 [cytoplasm] → triglyceride (1-16:0, 2-18:1, 3-16:1) [endoplasmic reticulum membrane] + 1-acylglycerophosphoethanolamine (18:0) [endoplasmic reticulum membrane]
   Genes: LRO1

222. PE (1-18:1, 2-16:1) diacylglycerol (1-16:0, 2-18:1) acyltransferase, ER membrane (reversible) (No1)
   triglyceride (1-16:0, 2-18:1, 3-16:1) [endoplasmic reticulum membrane] + 1-acylglycerophosphoethanolamine (18:1) [endoplasmic reticulum membrane] + 0.080221 holo_prot_P40345 [cytoplasm] → diglyceride (1-16:0, 2-18:1) [endoplasmic reticulum membrane] + phosphatidylethanolamine (1-18:1, 2-16:1) [endoplasmic reticulum membrane]
   Genes: LRO1

223. PE (1-18:1, 2-16:1) diacylglycerol (1-16:0, 2-18:1) acyltransferase, ER membrane (No1)
   diglyceride (1-16:0, 2-18:1) [endoplasmic reticulum membrane] + phosphatidylethanolamine (1-18:1, 2-16:1) [endoplasmic reticulum membrane] + 0.080221 holo_prot_P40345 [cytoplasm] → triglyceride (1-16:0, 2-18:1, 3-16:1) [endoplasmic reticulum membrane] + 1-acylglycerophosphoethanolamine (18:1) [endoplasmic reticulum membrane]
   Genes: LRO1

224. PC (1-16:0, 2-16:1) diacylglycerol (1-16:0, 2-18:1) acyltransferase, ER membrane (reversible) (No1)
   triglyceride (1-16:0, 2-18:1, 3-16:1) [endoplasmic reticulum membrane] + 1-acylglycerophosphocholine (16:0) [endoplasmic reticulum membrane] + 0.080221 holo_prot_P40345 [cytoplasm] → diglyceride (1-16:0, 2-18:1) [endoplasmic reticulum membrane] + phosphatidylcholine (1-16:0, 2-16:1) [endoplasmic reticulum membrane]
   Genes: LRO1

225. PE (1-16:0, 2-18:1) diacylglycerol (1-16:0, 2-18:1) acyltransferase, ER membrane (No1)
   diglyceride (1-16:0, 2-18:1) [endoplasmic reticulum membrane] + phosphatidylethanolamine (1-16:0, 2-18:1) [endoplasmic reticulum membrane] + 0.080221 holo_prot_P40345 [cytoplasm] → triglyceride (1-16:0, 2-18:1, 3-18:1) [endoplasmic reticulum membrane] + 1-acylglycerophosphoethanolamine (16:0) [endoplasmic reticulum membrane]
   Genes: LRO1

226. PE (1-16:1, 2-18:1) diacylglycerol (1-16:0, 2-18:1) acyltransferase, ER membrane (reversible) (No1)
   triglyceride (1-16:0, 2-18:1, 3-18:1) [endoplasmic reticulum membrane] + 1-acylglycerophosphoethanolamine (16:1) [endoplasmic reticulum membrane] + 0.080221 holo_prot_P40345 [cytoplasm] → diglyceride (1-16:0, 2-18:1) [endoplasmic reticulum membrane] + phosphatidylethanolamine (1-16:1, 2-18:1) [endoplasmic reticulum membrane]
   Genes: LRO1

227. PE (1-16:1, 2-18:1) diacylglycerol (1-16:0, 2-18:1) acyltransferase, ER membrane (No1)
   diglyceride (1-16:0, 2-18:1) [endoplasmic reticulum membrane] + phosphatidylethanolamine (1-16:1, 2-18:1) [endoplasmic reticulum membrane] + 0.080221 holo_prot_P40345 [cytoplasm] → triglyceride (1-16:0, 2-18:1, 3-18:1) [endoplasmic reticulum membrane] + 1-acylglycerophosphoethanolamine (16:1) [endoplasmic reticulum membrane]
   Genes: LRO1

228. PE (1-18:0, 2-18:1) diacylglycerol (1-16:0, 2-18:1) acyltransferase, ER membrane (reversible) (No1)
   triglyceride (1-16:0, 2-18:1, 3-18:1) [endoplasmic reticulum membrane] + 1-acylglycerophosphoethanolamine (18:0) [endoplasmic reticulum membrane] + 0.080221 holo_prot_P40345 [cytoplasm] → diglyceride (1-16:0, 2-18:1) [endoplasmic reticulum membrane] + phosphatidylethanolamine (1-18:0, 2-18:1) [endoplasmic reticulum membrane]
   Genes: LRO1

229. PE (1-18:0, 2-18:1) diacylglycerol (1-16:0, 2-18:1) acyltransferase, ER membrane (No1)
   diglyceride (1-16:0, 2-18:1) [endoplasmic reticulum membrane] + phosphatidylethanolamine (1-18:0, 2-18:1) [endoplasmic reticulum membrane] + 0.080221 holo_prot_P40345 [cytoplasm] → triglyceride (1-16:0, 2-18:1, 3-18:1) [endoplasmic reticulum membrane] + 1-acylglycerophosphoethanolamine (18:0) [endoplasmic reticulum membrane]
   Genes: LRO1

230. PE (1-18:1, 2-18:1) diacylglycerol (1-16:0, 2-18:1) acyltransferase, ER membrane (reversible) (No1)
   triglyceride (1-16:0, 2-18:1, 3-18:1) [endoplasmic reticulum membrane] + 1-acylglycerophosphoethanolamine (18:1) [endoplasmic reticulum membrane] + 0.080221 holo_prot_P40345 [cytoplasm] → diglyceride (1-16:0, 2-18:1) [endoplasmic reticulum membrane] + phosphatidylethanolamine (1-18:1, 2-18:1) [endoplasmic reticulum membrane]
   Genes: LRO1

231. PE (1-18:1, 2-18:1) diacylglycerol (1-16:0, 2-18:1) acyltransferase, ER membrane (No1)
   diglyceride (1-16:0, 2-18:1) [endoplasmic reticulum membrane] + phosphatidylethanolamine (1-18:1, 2-18:1) [endoplasmic reticulum membrane] + 0.080221 holo_prot_P40345 [cytoplasm] → triglyceride (1-16:0, 2-18:1, 3-18:1) [endoplasmic reticulum membrane] + 1-acylglycerophosphoethanolamine (18:1) [endoplasmic reticulum membrane]
   Genes: LRO1

232. PC (1-16:0, 2-18:1) diacylglycerol (1-16:0, 2-18:1) acyltransferase, ER membrane (reversible) (No1)
   triglyceride (1-16:0, 2-18:1, 3-18:1) [endoplasmic reticulum membrane] + 1-acylglycerophosphocholine (16:0) [endoplasmic reticulum membrane] + 0.080221 holo_prot_P40345 [cytoplasm] → diglyceride (1-16:0, 2-18:1) [endoplasmic reticulum membrane] + phosphatidylcholine (1-16:0, 2-18:1) [endoplasmic reticulum membrane]
   Genes: LRO1

233. PC (1-16:0, 2-16:1) diacylglycerol (1-16:0, 2-18:1) acyltransferase, ER membrane (No1)
   diglyceride (1-16:0, 2-18:1) [endoplasmic reticulum membrane] + phosphatidylcholine (1-16:0, 2-16:1) [endoplasmic reticulum membrane] + 0.080221 holo_prot_P40345 [cytoplasm] → triglyceride (1-16:0, 2-18:1, 3-16:1) [endoplasmic reticulum membrane] + 1-acylglycerophosphocholine (16:0) [endoplasmic reticulum membrane]
   Genes: LRO1

234. PC (1-18:0, 2-16:1) diacylglycerol (1-16:0, 2-18:1) acyltransferase, ER membrane (reversible) (No1)
   triglyceride (1-16:0, 2-18:1, 3-16:1) [endoplasmic reticulum membrane] + 1-acylglycerophosphocholine (18:0) [endoplasmic reticulum membrane] + 0.080221 holo_prot_P40345 [cytoplasm] → diglyceride (1-16:0, 2-18:1) [endoplasmic reticulum membrane] + phosphatidylcholine (1-18:0, 2-16:1) [endoplasmic reticulum membrane]
   Genes: LRO1

235. PC (1-16:1, 2-16:1) diacylglycerol (1-16:0, 2-18:1) acyltransferase, ER membrane (No1)
   diglyceride (1-16:0, 2-18:1) [endoplasmic reticulum membrane] + phosphatidylcholine (1-16:1, 2-16:1) [endoplasmic reticulum membrane] + 0.080221 holo_prot_P40345 [cytoplasm] → triglyceride (1-16:0, 2-18:1, 3-16:1) [endoplasmic reticulum membrane] + 1-acylglycerophosphocholine (16:1) [endoplasmic reticulum membrane]
   Genes: LRO1

236. PC (1-18:1, 2-16:1) diacylglycerol (1-16:0, 2-18:1) acyltransferase, ER membrane (reversible) (No1)
   triglyceride (1-16:0, 2-18:1, 3-16:1) [endoplasmic reticulum membrane] + 1-acylglycerophosphocholine (18:1) [endoplasmic reticulum membrane] + 0.080221 holo_prot_P40345 [cytoplasm] → diglyceride (1-16:0, 2-18:1) [endoplasmic reticulum membrane] + phosphatidylcholine (1-18:1, 2-16:1) [endoplasmic reticulum membrane]
   Genes: LRO1

237. PC (1-18:0, 2-16:1) diacylglycerol (1-16:0, 2-18:1) acyltransferase, ER membrane (No1)
   diglyceride (1-16:0, 2-18:1) [endoplasmic reticulum membrane] + phosphatidylcholine (1-18:0, 2-16:1) [endoplasmic reticulum membrane] + 0.080221 holo_prot_P40345 [cytoplasm] → triglyceride (1-16:0, 2-18:1, 3-16:1) [endoplasmic reticulum membrane] + 1-acylglycerophosphocholine (18:0) [endoplasmic reticulum membrane]
   Genes: LRO1

238. PC (1-18:0, 2-18:1) diacylglycerol (1-16:0, 2-18:1) acyltransferase, ER membrane (reversible) (No1)
   triglyceride (1-16:0, 2-18:1, 3-18:1) [endoplasmic reticulum membrane] + 1-acylglycerophosphocholine (18:0) [endoplasmic reticulum membrane] + 0.080221 holo_prot_P40345 [cytoplasm] → diglyceride (1-16:0, 2-18:1) [endoplasmic reticulum membrane] + phosphatidylcholine (1-18:0, 2-18:1) [endoplasmic reticulum membrane]
   Genes: LRO1

239. PC (1-18:1, 2-16:1) diacylglycerol (1-16:0, 2-18:1) acyltransferase, ER membrane (No1)
   diglyceride (1-16:0, 2-18:1) [endoplasmic reticulum membrane] + phosphatidylcholine (1-18:1, 2-16:1) [endoplasmic reticulum membrane] + 0.080221 holo_prot_P40345 [cytoplasm] → triglyceride (1-16:0, 2-18:1, 3-16:1) [endoplasmic reticulum membrane] + 1-acylglycerophosphocholine (18:1) [endoplasmic reticulum membrane]
   Genes: LRO1

240. PC (1-18:1, 2-18:1) diacylglycerol (1-16:0, 2-18:1) acyltransferase, ER membrane (reversible) (No1)
   triglyceride (1-16:0, 2-18:1, 3-18:1) [endoplasmic reticulum membrane] + 1-acylglycerophosphocholine (18:1) [endoplasmic reticulum membrane] + 0.080221 holo_prot_P40345 [cytoplasm] → diglyceride (1-16:0, 2-18:1) [endoplasmic reticulum membrane] + phosphatidylcholine (1-18:1, 2-18:1) [endoplasmic reticulum membrane]
   Genes: LRO1

241. PC (1-16:0, 2-18:1) diacylglycerol (1-16:0, 2-18:1) acyltransferase, ER membrane (No1)
   diglyceride (1-16:0, 2-18:1) [endoplasmic reticulum membrane] + phosphatidylcholine (1-16:0, 2-18:1) [endoplasmic reticulum membrane] + 0.080221 holo_prot_P40345 [cytoplasm] → triglyceride (1-16:0, 2-18:1, 3-18:1) [endoplasmic reticulum membrane] + 1-acylglycerophosphocholine (16:0) [endoplasmic reticulum membrane]
   Genes: LRO1

242. PC (1-16:1, 2-18:1) diacylglycerol (1-16:0, 2-18:1) acyltransferase, ER membrane (reversible) (No1)
   triglyceride (1-16:0, 2-18:1, 3-18:1) [endoplasmic reticulum membrane] + 1-acylglycerophosphocholine (16:1) [endoplasmic reticulum membrane] + 0.080221 holo_prot_P40345 [cytoplasm] → diglyceride (1-16:0, 2-18:1) [endoplasmic reticulum membrane] + phosphatidylcholine (1-16:1, 2-18:1) [endoplasmic reticulum membrane]
   Genes: LRO1

243. PC (1-16:1, 2-18:1) diacylglycerol (1-16:0, 2-18:1) acyltransferase, ER membrane (No1)
   diglyceride (1-16:0, 2-18:1) [endoplasmic reticulum membrane] + phosphatidylcholine (1-16:1, 2-18:1) [endoplasmic reticulum membrane] + 0.080221 holo_prot_P40345 [cytoplasm] → triglyceride (1-16:0, 2-18:1, 3-18:1) [endoplasmic reticulum membrane] + 1-acylglycerophosphocholine (16:1) [endoplasmic reticulum membrane]
   Genes: LRO1

244. PC (1-16:1, 2-16:1) diacylglycerol (1-16:1, 2-18:1) acyltransferase, ER membrane (reversible) (No1)
   triglyceride (1-16:1, 2-18:1, 3-16:1) [endoplasmic reticulum membrane] + 1-acylglycerophosphocholine (16:1) [endoplasmic reticulum membrane] + 0.080221 holo_prot_P40345 [cytoplasm] → diglyceride (1-16:1, 2-18:1) [endoplasmic reticulum membrane] + phosphatidylcholine (1-16:1, 2-16:1) [endoplasmic reticulum membrane]
   Genes: LRO1

245. diacylglycerol acyltransferase (1-16:1, 2-18:1, 3-16:0), ER membrane (arm)
   palmitoyl-CoA + diglyceride (1-16:1, 2-18:1) → pmet_r_2371  (endoplasmic reticulum membrane)
   Genes: ARE1 or ARE2 or DGA1

246. diacylglycerol acyltransferase (1-16:1, 2-18:1, 3-16:0), ER membrane (No1)
   2.69e-08 holo_prot_P25628 [cytoplasm] + pmet_r_2371 [endoplasmic reticulum membrane] → coenzyme A [endoplasmic reticulum membrane] + triglyceride (1-16:1, 2-18:1, 3-16:0) [endoplasmic reticulum membrane]
   Genes: ARE1

247. diacylglycerol acyltransferase (1-16:1, 2-18:1, 3-16:0), ER membrane (No2)
   2.69e-08 holo_prot_P53629 [cytoplasm] + pmet_r_2371 [endoplasmic reticulum membrane] → coenzyme A [endoplasmic reticulum membrane] + triglyceride (1-16:1, 2-18:1, 3-16:0) [endoplasmic reticulum membrane]
   Genes: ARE2

248. diacylglycerol acyltransferase (1-16:1, 2-18:1, 3-16:0), ER membrane (No3)
   0.00030193 holo_prot_Q08650 [cytoplasm] + pmet_r_2371 [endoplasmic reticulum membrane] → coenzyme A [endoplasmic reticulum membrane] + triglyceride (1-16:1, 2-18:1, 3-16:0) [endoplasmic reticulum membrane]
   Genes: DGA1

249. diacylglycerol acyltransferase (1-16:1, 2-18:1, 3-16:1), ER membrane (arm)
   palmitoleoyl-CoA(4-) + diglyceride (1-16:1, 2-18:1) → pmet_r_2379  (endoplasmic reticulum membrane)
   Genes: ARE1 or ARE2 or DGA1

250. diacylglycerol acyltransferase (1-16:1, 2-18:1, 3-16:1), ER membrane (No1)
   2.69e-08 holo_prot_P25628 [cytoplasm] + pmet_r_2379 [endoplasmic reticulum membrane] → coenzyme A [endoplasmic reticulum membrane] + triglyceride (1-16:1, 2-18:1, 3-16:1) [endoplasmic reticulum membrane]
   Genes: ARE1

251. PE (1-16:0, 2-16:1) diacylglycerol (1-16:1, 2-18:1) acyltransferase, ER membrane (reversible) (No1)
   triglyceride (1-16:1, 2-18:1, 3-16:1) [endoplasmic reticulum membrane] + 1-acylglycerophosphoethanolamine (16:0) [endoplasmic reticulum membrane] + 0.080221 holo_prot_P40345 [cytoplasm] → diglyceride (1-16:1, 2-18:1) [endoplasmic reticulum membrane] + phosphatidylethanolamine (1-16:0, 2-16:1) [endoplasmic reticulum membrane]
   Genes: LRO1

252. diacylglycerol acyltransferase (1-16:1, 2-18:1, 3-18:0), ER membrane (arm)
   stearoyl-CoA + diglyceride (1-16:1, 2-18:1) → pmet_r_2387  (endoplasmic reticulum membrane)
   Genes: ARE1 or ARE2 or DGA1

253. diacylglycerol acyltransferase (1-16:1, 2-18:1, 3-18:0), ER membrane (No1)
   2.69e-08 holo_prot_P25628 [cytoplasm] + pmet_r_2387 [endoplasmic reticulum membrane] → coenzyme A [endoplasmic reticulum membrane] + triglyceride (1-16:1, 2-18:1, 3-18:0) [endoplasmic reticulum membrane]
   Genes: ARE1

254. diacylglycerol acyltransferase (1-16:1, 2-18:1, 3-18:0), ER membrane (No2)
   2.69e-08 holo_prot_P53629 [cytoplasm] + pmet_r_2387 [endoplasmic reticulum membrane] → coenzyme A [endoplasmic reticulum membrane] + triglyceride (1-16:1, 2-18:1, 3-18:0) [endoplasmic reticulum membrane]
   Genes: ARE2

255. diacylglycerol acyltransferase (1-16:1, 2-18:1, 3-18:0), ER membrane (No3)
   0.00030193 holo_prot_Q08650 [cytoplasm] + pmet_r_2387 [endoplasmic reticulum membrane] → coenzyme A [endoplasmic reticulum membrane] + triglyceride (1-16:1, 2-18:1, 3-18:0) [endoplasmic reticulum membrane]
   Genes: DGA1

256. diacylglycerol acyltransferase (1-16:1, 2-18:1, 3-18:1), ER membrane (arm)
   oleoyl-CoA + diglyceride (1-16:1, 2-18:1) → pmet_r_2395  (endoplasmic reticulum membrane)
   Genes: ARE1 or ARE2 or DGA1

257. diacylglycerol acyltransferase (1-16:1, 2-18:1, 3-18:1), ER membrane (No1)
   2.69e-08 holo_prot_P25628 [cytoplasm] + pmet_r_2395 [endoplasmic reticulum membrane] → coenzyme A [endoplasmic reticulum membrane] + triglyceride (1-16:1, 2-18:1, 3-18:1) [endoplasmic reticulum membrane]
   Genes: ARE1

258. PE (1-16:0, 2-18:1) diacylglycerol (1-16:1, 2-18:1) acyltransferase, ER membrane (reversible) (No1)
   triglyceride (1-16:1, 2-18:1, 3-18:1) [endoplasmic reticulum membrane] + 1-acylglycerophosphoethanolamine (16:0) [endoplasmic reticulum membrane] + 0.080221 holo_prot_P40345 [cytoplasm] → diglyceride (1-16:1, 2-18:1) [endoplasmic reticulum membrane] + phosphatidylethanolamine (1-16:0, 2-18:1) [endoplasmic reticulum membrane]
   Genes: LRO1

259. PE (1-16:0, 2-16:1) diacylglycerol (1-16:1, 2-18:1) acyltransferase, ER membrane (No1)
   diglyceride (1-16:1, 2-18:1) [endoplasmic reticulum membrane] + phosphatidylethanolamine (1-16:0, 2-16:1) [endoplasmic reticulum membrane] + 0.080221 holo_prot_P40345 [cytoplasm] → triglyceride (1-16:1, 2-18:1, 3-16:1) [endoplasmic reticulum membrane] + 1-acylglycerophosphoethanolamine (16:0) [endoplasmic reticulum membrane]
   Genes: LRO1

260. PE (1-16:1, 2-16:1) diacylglycerol (1-16:1, 2-18:1) acyltransferase, ER membrane (reversible) (No1)
   triglyceride (1-16:1, 2-18:1, 3-16:1) [endoplasmic reticulum membrane] + 1-acylglycerophosphoethanolamine (16:1) [endoplasmic reticulum membrane] + 0.080221 holo_prot_P40345 [cytoplasm] → diglyceride (1-16:1, 2-18:1) [endoplasmic reticulum membrane] + phosphatidylethanolamine (1-16:1, 2-16:1) [endoplasmic reticulum membrane]
   Genes: LRO1

261. PE (1-16:1, 2-16:1) diacylglycerol (1-16:1, 2-18:1) acyltransferase, ER membrane (No1)
   diglyceride (1-16:1, 2-18:1) [endoplasmic reticulum membrane] + phosphatidylethanolamine (1-16:1, 2-16:1) [endoplasmic reticulum membrane] + 0.080221 holo_prot_P40345 [cytoplasm] → triglyceride (1-16:1, 2-18:1, 3-16:1) [endoplasmic reticulum membrane] + 1-acylglycerophosphoethanolamine (16:1) [endoplasmic reticulum membrane]
   Genes: LRO1

262. PE (1-18:0, 2-16:1) diacylglycerol (1-16:1, 2-18:1) acyltransferase, ER membrane (reversible) (No1)
   triglyceride (1-16:1, 2-18:1, 3-16:1) [endoplasmic reticulum membrane] + 1-acylglycerophosphoethanolamine (18:0) [endoplasmic reticulum membrane] + 0.080221 holo_prot_P40345 [cytoplasm] → diglyceride (1-16:1, 2-18:1) [endoplasmic reticulum membrane] + phosphatidylethanolamine (1-18:0, 2-16:1) [endoplasmic reticulum membrane]
   Genes: LRO1

263. PE (1-18:0, 2-16:1) diacylglycerol (1-16:1, 2-18:1) acyltransferase, ER membrane (No1)
   diglyceride (1-16:1, 2-18:1) [endoplasmic reticulum membrane] + phosphatidylethanolamine (1-18:0, 2-16:1) [endoplasmic reticulum membrane] + 0.080221 holo_prot_P40345 [cytoplasm] → triglyceride (1-16:1, 2-18:1, 3-16:1) [endoplasmic reticulum membrane] + 1-acylglycerophosphoethanolamine (18:0) [endoplasmic reticulum membrane]
   Genes: LRO1

264. PE (1-18:1, 2-16:1) diacylglycerol (1-16:1, 2-18:1) acyltransferase, ER membrane (reversible) (No1)
   triglyceride (1-16:1, 2-18:1, 3-16:1) [endoplasmic reticulum membrane] + 1-acylglycerophosphoethanolamine (18:1) [endoplasmic reticulum membrane] + 0.080221 holo_prot_P40345 [cytoplasm] → diglyceride (1-16:1, 2-18:1) [endoplasmic reticulum membrane] + phosphatidylethanolamine (1-18:1, 2-16:1) [endoplasmic reticulum membrane]
   Genes: LRO1

265. PE (1-18:1, 2-16:1) diacylglycerol (1-16:1, 2-18:1) acyltransferase, ER membrane (No1)
   diglyceride (1-16:1, 2-18:1) [endoplasmic reticulum membrane] + phosphatidylethanolamine (1-18:1, 2-16:1) [endoplasmic reticulum membrane] + 0.080221 holo_prot_P40345 [cytoplasm] → triglyceride (1-16:1, 2-18:1, 3-16:1) [endoplasmic reticulum membrane] + 1-acylglycerophosphoethanolamine (18:1) [endoplasmic reticulum membrane]
   Genes: LRO1

266. PC (1-16:0, 2-16:1) diacylglycerol (1-16:1, 2-18:1) acyltransferase, ER membrane (reversible) (No1)
   triglyceride (1-16:1, 2-18:1, 3-16:1) [endoplasmic reticulum membrane] + 1-acylglycerophosphocholine (16:0) [endoplasmic reticulum membrane] + 0.080221 holo_prot_P40345 [cytoplasm] → diglyceride (1-16:1, 2-18:1) [endoplasmic reticulum membrane] + phosphatidylcholine (1-16:0, 2-16:1) [endoplasmic reticulum membrane]
   Genes: LRO1

267. PE (1-16:0, 2-18:1) diacylglycerol (1-16:1, 2-18:1) acyltransferase, ER membrane (No1)
   diglyceride (1-16:1, 2-18:1) [endoplasmic reticulum membrane] + phosphatidylethanolamine (1-16:0, 2-18:1) [endoplasmic reticulum membrane] + 0.080221 holo_prot_P40345 [cytoplasm] → triglyceride (1-16:1, 2-18:1, 3-18:1) [endoplasmic reticulum membrane] + 1-acylglycerophosphoethanolamine (16:0) [endoplasmic reticulum membrane]
   Genes: LRO1

268. PE (1-16:1, 2-18:1) diacylglycerol (1-16:1, 2-18:1) acyltransferase, ER membrane (reversible) (No1)
   triglyceride (1-16:1, 2-18:1, 3-18:1) [endoplasmic reticulum membrane] + 1-acylglycerophosphoethanolamine (16:1) [endoplasmic reticulum membrane] + 0.080221 holo_prot_P40345 [cytoplasm] → diglyceride (1-16:1, 2-18:1) [endoplasmic reticulum membrane] + phosphatidylethanolamine (1-16:1, 2-18:1) [endoplasmic reticulum membrane]
   Genes: LRO1

269. PE (1-16:1, 2-18:1) diacylglycerol (1-16:1, 2-18:1) acyltransferase, ER membrane (No1)
   diglyceride (1-16:1, 2-18:1) [endoplasmic reticulum membrane] + phosphatidylethanolamine (1-16:1, 2-18:1) [endoplasmic reticulum membrane] + 0.080221 holo_prot_P40345 [cytoplasm] → triglyceride (1-16:1, 2-18:1, 3-18:1) [endoplasmic reticulum membrane] + 1-acylglycerophosphoethanolamine (16:1) [endoplasmic reticulum membrane]
   Genes: LRO1

270. PE (1-18:0, 2-18:1) diacylglycerol (1-16:1, 2-18:1) acyltransferase, ER membrane (reversible) (No1)
   triglyceride (1-16:1, 2-18:1, 3-18:1) [endoplasmic reticulum membrane] + 1-acylglycerophosphoethanolamine (18:0) [endoplasmic reticulum membrane] + 0.080221 holo_prot_P40345 [cytoplasm] → diglyceride (1-16:1, 2-18:1) [endoplasmic reticulum membrane] + phosphatidylethanolamine (1-18:0, 2-18:1) [endoplasmic reticulum membrane]
   Genes: LRO1

271. PE (1-18:0, 2-18:1) diacylglycerol (1-16:1, 2-18:1) acyltransferase, ER membrane (No1)
   diglyceride (1-16:1, 2-18:1) [endoplasmic reticulum membrane] + phosphatidylethanolamine (1-18:0, 2-18:1) [endoplasmic reticulum membrane] + 0.080221 holo_prot_P40345 [cytoplasm] → triglyceride (1-16:1, 2-18:1, 3-18:1) [endoplasmic reticulum membrane] + 1-acylglycerophosphoethanolamine (18:0) [endoplasmic reticulum membrane]
   Genes: LRO1

272. PE (1-18:1, 2-18:1) diacylglycerol (1-16:1, 2-18:1) acyltransferase, ER membrane (reversible) (No1)
   triglyceride (1-16:1, 2-18:1, 3-18:1) [endoplasmic reticulum membrane] + 1-acylglycerophosphoethanolamine (18:1) [endoplasmic reticulum membrane] + 0.080221 holo_prot_P40345 [cytoplasm] → diglyceride (1-16:1, 2-18:1) [endoplasmic reticulum membrane] + phosphatidylethanolamine (1-18:1, 2-18:1) [endoplasmic reticulum membrane]
   Genes: LRO1

273. PE (1-18:1, 2-18:1) diacylglycerol (1-16:1, 2-18:1) acyltransferase, ER membrane (No1)
   diglyceride (1-16:1, 2-18:1) [endoplasmic reticulum membrane] + phosphatidylethanolamine (1-18:1, 2-18:1) [endoplasmic reticulum membrane] + 0.080221 holo_prot_P40345 [cytoplasm] → triglyceride (1-16:1, 2-18:1, 3-18:1) [endoplasmic reticulum membrane] + 1-acylglycerophosphoethanolamine (18:1) [endoplasmic reticulum membrane]
   Genes: LRO1

274. PC (1-16:0, 2-18:1) diacylglycerol (1-16:1, 2-18:1) acyltransferase, ER membrane (reversible) (No1)
   triglyceride (1-16:1, 2-18:1, 3-18:1) [endoplasmic reticulum membrane] + 1-acylglycerophosphocholine (16:0) [endoplasmic reticulum membrane] + 0.080221 holo_prot_P40345 [cytoplasm] → diglyceride (1-16:1, 2-18:1) [endoplasmic reticulum membrane] + phosphatidylcholine (1-16:0, 2-18:1) [endoplasmic reticulum membrane]
   Genes: LRO1

275. PC (1-16:0, 2-16:1) diacylglycerol (1-16:1, 2-18:1) acyltransferase, ER membrane (No1)
   diglyceride (1-16:1, 2-18:1) [endoplasmic reticulum membrane] + phosphatidylcholine (1-16:0, 2-16:1) [endoplasmic reticulum membrane] + 0.080221 holo_prot_P40345 [cytoplasm] → triglyceride (1-16:1, 2-18:1, 3-16:1) [endoplasmic reticulum membrane] + 1-acylglycerophosphocholine (16:0) [endoplasmic reticulum membrane]
   Genes: LRO1

276. PC (1-18:0, 2-16:1) diacylglycerol (1-16:1, 2-18:1) acyltransferase, ER membrane (reversible) (No1)
   triglyceride (1-16:1, 2-18:1, 3-16:1) [endoplasmic reticulum membrane] + 1-acylglycerophosphocholine (18:0) [endoplasmic reticulum membrane] + 0.080221 holo_prot_P40345 [cytoplasm] → diglyceride (1-16:1, 2-18:1) [endoplasmic reticulum membrane] + phosphatidylcholine (1-18:0, 2-16:1) [endoplasmic reticulum membrane]
   Genes: LRO1

277. PC (1-16:1, 2-16:1) diacylglycerol (1-16:1, 2-18:1) acyltransferase, ER membrane (No1)
   diglyceride (1-16:1, 2-18:1) [endoplasmic reticulum membrane] + phosphatidylcholine (1-16:1, 2-16:1) [endoplasmic reticulum membrane] + 0.080221 holo_prot_P40345 [cytoplasm] → triglyceride (1-16:1, 2-18:1, 3-16:1) [endoplasmic reticulum membrane] + 1-acylglycerophosphocholine (16:1) [endoplasmic reticulum membrane]
   Genes: LRO1

278. PC (1-18:1, 2-16:1) diacylglycerol (1-16:1, 2-18:1) acyltransferase, ER membrane (reversible) (No1)
   triglyceride (1-16:1, 2-18:1, 3-16:1) [endoplasmic reticulum membrane] + 1-acylglycerophosphocholine (18:1) [endoplasmic reticulum membrane] + 0.080221 holo_prot_P40345 [cytoplasm] → diglyceride (1-16:1, 2-18:1) [endoplasmic reticulum membrane] + phosphatidylcholine (1-18:1, 2-16:1) [endoplasmic reticulum membrane]
   Genes: LRO1

279. PC (1-18:0, 2-16:1) diacylglycerol (1-16:1, 2-18:1) acyltransferase, ER membrane (No1)
   diglyceride (1-16:1, 2-18:1) [endoplasmic reticulum membrane] + phosphatidylcholine (1-18:0, 2-16:1) [endoplasmic reticulum membrane] + 0.080221 holo_prot_P40345 [cytoplasm] → triglyceride (1-16:1, 2-18:1, 3-16:1) [endoplasmic reticulum membrane] + 1-acylglycerophosphocholine (18:0) [endoplasmic reticulum membrane]
   Genes: LRO1

280. PC (1-18:0, 2-18:1) diacylglycerol (1-16:1, 2-18:1) acyltransferase, ER membrane (reversible) (No1)
   triglyceride (1-16:1, 2-18:1, 3-18:1) [endoplasmic reticulum membrane] + 1-acylglycerophosphocholine (18:0) [endoplasmic reticulum membrane] + 0.080221 holo_prot_P40345 [cytoplasm] → diglyceride (1-16:1, 2-18:1) [endoplasmic reticulum membrane] + phosphatidylcholine (1-18:0, 2-18:1) [endoplasmic reticulum membrane]
   Genes: LRO1

Subsystem: Glycerolipid metabolism